Organism: Dioscorea dumetorum
Source: MapMan bin assignment (PLAZA 5.0)

Genes assigned to this bin (3):
- DDU599G0022
- DDU550G0444
- DDU547G0006

MapMan bin: Protein biosynthesis > ribosome biogenesis > rRNA biosynthesis > rRNA transcription > rDNA transcriptional regulator (MAS2)
Identifier: 17.1.1.1.3
Parent bin: Protein biosynthesis > ribosome biogenesis > rRNA biosynthesis > rRNA transcription
